DUMP biosynthesis in Streptobacillus moniliformis DSM 12112

Class: Pyrimidine metabolism. Proteins placed by automatic annotation (unreviewed entries).

Sub-pathway: dUMP from dCTP (dUTP route)
Step 2 of 2: dUTP diphosphatase (EC 3.6.1.23). Genes: dut (Smon_0589, D1AXP1)
  dUTP + H2O = dUMP + diphosphate + H(+) [RHEA:10248]
